Organism: Fictibacillus enclensis. Proteins placed by automatic annotation (unreviewed entries).

Sub-pathway: cob(II)yrinate a,c-diamide from sirohydrochlorin (anaerobic route)
Step 6 of 10: cobalt-precorrin-5B (C(1))-methyltransferase (EC 2.1.1.195). Genes: cbiD (AS030_02815, A0A0V8JC35)
  Co-precorrin-5B + S-adenosyl-L-methionine = Co-precorrin-6A + S-adenosyl-L-homocysteine [RHEA:26285]
Step 10 of 10: cobyrinate a,c-diamide synthase (glutamine-hydrolyzing) (EC 6.3.5.11). Genes: cbiA (AS030_02840, A0A0V8JBY9)
  cob(II)yrinate + 2 L-glutamine + 2 ATP + 2 H2O = cob(II)yrinate a,c diamide + 2 L-glutamate + 2 ADP + 2 phosphate + 2 H(+) [RHEA:26289]

Sub-pathway: adenosylcobalamin from cob(II)yrinate a,c-diamide
Step 2 of 7: corrinoid adenosyltransferase (EC 2.5.1.17). Genes: AS030_11600 (A0A0V8J8H8)
  2 cob(II)yrinate a,c diamide + reduced [electron-transfer flavoprotein] + 2 ATP = 2 adenosylcob(III)yrinate a,c-diamide + 2 triphosphate + oxidized [electron-transfer flavoprotein] + 3 H(+) [RHEA:11528]
  2 cob(II)alamin + reduced [electron-transfer flavoprotein] + 2 ATP = 2 adenosylcob(III)alamin + 2 triphosphate + oxidized [electron-transfer flavoprotein] + 3 H(+) [RHEA:28671]
Step 5 of 7: adenosylcobinamide-phosphate guanylyltransferase (EC 2.7.7.62); adenosylcobinamide kinase (EC 2.7.1.156). Genes: AS030_11580 (A0A0V8J991)
  adenosylcob(III)inamide phosphate + GTP + H(+) = adenosylcob(III)inamide-GDP + diphosphate [RHEA:22712]
  adenosylcob(III)inamide + ATP = adenosylcob(III)inamide phosphate + ADP + H(+) [RHEA:15769]
  adenosylcob(III)inamide + GTP = adenosylcob(III)inamide phosphate + GDP + H(+) [RHEA:15765]
Step 7 of 7: adenosylcobinamide-GDP ribazoletransferase (EC 2.7.8.26). Genes: cobS (AS030_11585, A0A0V8J8G9)
  alpha-ribazole + adenosylcob(III)inamide-GDP = adenosylcob(III)alamin + GMP + H(+) [RHEA:16049]
  alpha-ribazole 5'-phosphate + adenosylcob(III)inamide-GDP = adenosylcob(III)alamin 5'-phosphate + GMP + H(+) [RHEA:23560]

Not placed at a step:
Member: threonine-phosphate decarboxylase (EC 4.1.1.81). Genes: AS030_11575 (A0A0V8J7V6)
  O-phospho-L-threonine + H(+) = (R)-1-aminopropan-2-yl phosphate + CO2 [RHEA:11492]
Other members. Genes: AS030_11595 (A0A0V8J886), cobD (AS030_11570, A0A0V8JA95), cobQ (AS030_02845, A0A0V8JBD9), AS030_02820 (A0A0V8JBE2), AS030_02795 (A0A0V8JBR7), AS030_02825 (A0A0V8JBX3), AS030_02830 (A0A0V8JC45), AS030_02805 (A0A0V8JCX2), AS030_02810 (A0A0V8JFQ7)

Pathway: adenosylcobalamin biosynthesis (cofactor biosynthesis) in Fictibacillus enclensis.
